5-phospho-alpha-D-ribose 1-diphosphate biosynthesis in Parashewanella spongiae

Class: Metabolic intermediate biosynthesis. Proteins placed by automatic annotation (unreviewed entries).

Sub-pathway: 5-phospho-alpha-D-ribose 1-diphosphate from D-ribose 5-phosphate (route I)
Step 1 of 1: ribose-phosphate diphosphokinase (EC 2.7.6.1). Genes: prs (D5R81_08810, A0A3A6TYL7)
  D-ribose 5-phosphate + ATP = 5-phospho-alpha-D-ribose 1-diphosphate + AMP + H(+) [RHEA:15609]

Not placed at a step:
Member: phosphopentomutase (EC 5.4.2.7). Genes: deoB (D5R81_16475, A0A3A6TQP7)
  2-deoxy-alpha-D-ribose 1-phosphate = 2-deoxy-D-ribose 5-phosphate [RHEA:27658]
  alpha-D-ribose 1-phosphate = D-ribose 5-phosphate [RHEA:18793]
